Organism: Pseudoscardovia suis. Proteins placed by automatic annotation (unreviewed entries).

Sub-pathway: iminoaspartate from L-aspartate (oxidase route)
Step 1 of 1: L-aspartate oxidase (EC 1.4.3.16). Genes: PSSU_0569 (A0A261F1H0)
  L-aspartate + O2 = iminosuccinate + H2O2 [RHEA:25876]

Sub-pathway: nicotinate D-ribonucleotide from nicotinate
Step 1 of 1: nicotinate phosphoribosyltransferase (EC 6.3.4.21). Genes: PSSU_1218 (A0A261EV28)
  5-phospho-alpha-D-ribose 1-diphosphate + nicotinate + ATP + H2O = nicotinate beta-D-ribonucleotide + ADP + phosphate + diphosphate [RHEA:36163]

Sub-pathway: quinolinate from iminoaspartate
Step 1 of 1: quinolinate synthase (EC 2.5.1.72). Genes: nadA (PSSU_0568, A0A261F1F3)
  iminosuccinate + dihydroxyacetone phosphate = quinolinate + phosphate + 2 H2O + H(+) [RHEA:25888]

Sub-pathway: nicotinate D-ribonucleotide from quinolinate
Step 1 of 1: nicotinate-nucleotide diphosphorylase (carboxylating) (EC 2.4.2.19). Genes: PSSU_0570 (A0A261F1F1)
  nicotinate beta-D-ribonucleotide + CO2 + diphosphate = quinolinate + 5-phospho-alpha-D-ribose 1-diphosphate + 2 H(+) [RHEA:12733]

Sub-pathway: deamido-NAD(+) from nicotinate D-ribonucleotide
Step 1 of 1: nicotinate-nucleotide adenylyltransferase (EC 2.7.7.18). Genes: nadD (PSSU_0806, A0A261EYW0)
  nicotinate beta-D-ribonucleotide + ATP + H(+) = deamido-NAD(+) + diphosphate [RHEA:22860]

Sub-pathway: NAD(+) from deamido-NAD(+) (L-Gln route)
Step 1 of 1: NAD(+) synthase (glutamine-hydrolyzing) (EC 6.3.5.1). Genes: nadE (PSSU_1471, A0A261ES09)
  deamido-NAD(+) + L-glutamine + ATP + H2O = L-glutamate + AMP + diphosphate + NAD(+) + H(+) [RHEA:24384]

Pathway: NAD(+) biosynthesis (cofactor biosynthesis) in Pseudoscardovia suis.
